Organism: Candidatus Kurthia intestinigallinarum. Proteins placed by automatic annotation (unreviewed entries).

Sub-pathway: L-valine from pyruvate
Step 1 of 4: acetolactate synthase (EC 2.2.1.6). Genes: QI30_06515 (A0A433RVC7), QI30_06510 (A0A433RVE7)
  2 pyruvate + H(+) = (2S)-2-acetolactate + CO2 [RHEA:25249]
Step 2 of 4: ketol-acid reductoisomerase (NADP(+)) (EC 1.1.1.86); ketol-acid reductoisomerase [NAD(P)(+)] (EC 1.1.1.383). Genes: ilvC (QI30_06505, A0A433RVC9)
  (2R)-2,3-dihydroxy-3-methylbutanoate + NADP(+) = (2S)-2-acetolactate + NADPH + H(+) [RHEA:22068]
  (2R,3R)-2,3-dihydroxy-3-methylpentanoate + NADP(+) = (S)-2-ethyl-2-hydroxy-3-oxobutanoate + NADPH + H(+) [RHEA:13493]
Step 3 of 4: dihydroxy-acid dehydratase (EC 4.2.1.9). Genes: ilvD (QI30_06520, A0A433RVB6)
  (2R)-2,3-dihydroxy-3-methylbutanoate = 3-methyl-2-oxobutanoate + H2O [RHEA:24809]
  (2R,3R)-2,3-dihydroxy-3-methylpentanoate = (S)-3-methyl-2-oxopentanoate + H2O [RHEA:27694]
Step 4 of 4: branched-chain-amino-acid transaminase (EC 2.6.1.42). Genes: QI30_05695 (A0A433RW43)
  L-valine + 2-oxoglutarate = 3-methyl-2-oxobutanoate + L-glutamate [RHEA:24813]
  L-leucine + 2-oxoglutarate = 4-methyl-2-oxopentanoate + L-glutamate [RHEA:18321]
  L-isoleucine + 2-oxoglutarate = (S)-3-methyl-2-oxopentanoate + L-glutamate [RHEA:24801]

Pathway: L-valine biosynthesis (amino-acid biosynthesis) in Candidatus Kurthia intestinigallinarum.
